Protein homeostasis > proteolysis > protease inhibitor activities > PR6 protease inhibitor
Carica papaya, MapMan bin assignment (PLAZA 5.0)

Identifier: 19.4.6.4
Parent bin: Protein homeostasis > proteolysis > protease inhibitor activities

Genes assigned to this bin (1):
- Cpa.g.sc228.1
